16bestgem Undaria pinnatifida: succinate to cytochrome c oxidase via plastocyanin
Organism: Undaria pinnatifida
3 reactions and 9 genes.

reaction | equation | compartment | EC | gene rule | PMID
PLASTOQUINOL--PLASTOCYANIN-REDUCTASE-RXN: Q-cycle | a plastoquinol [cytosol] + 2 an oxidized plastocyanin [cytosol] + 2 H+ [extracellular] → a plastoquinone [cytosol] + 2 a reduced plastocyanin [cytosol] + 4 H+ [cytosol] | several | - | UNPIN0139CG0120 | -
RXN1YI0-14: succinate dehydrogenase (ubiquinone) | succinate [extracellular] + a plastoquinone [cytosol] → fumarate [extracellular] + a plastoquinol [cytosol] | several | - | (UNPIN0068CG0360) or (UNPIN1077CG0020) or (UNPIN0342CG0130) or (UNPIN0490CG0030) or (UNPIN0059CG0270) | -
RXN1YI0-22: cytochrome-c oxidase | 4 a reduced plastocyanin [cytosol] + dioxygen [extracellular] + 8 H+ [extracellular] → 4 H+ [cytosol] + 4 an oxidized plastocyanin [cytosol] + 2 H2O [extracellular] | several | - | (UNPIN0011CG0360) or (UNPIN1947CG0010) or (UNPIN0180CG0420) | -